Pathway: Flagellar assembly - Brachybacterium halotolerans subsp. kimchii
KEGG pathway bhh02040
Organism: Brachybacterium halotolerans subsp. kimchii (Prokaryotes > Bacteria > Actinomycetota > Brachybacterium)
Derived from the reference map by orthology, which does not show that the pathway is active here.
Class: Cellular Processes > Cell motility

[Genes]
* Bra3105_15110: transporter substrate-binding domain-containing protein [K02424]
* Bra3105_03220: RNA polymerase sigma factor [K03086]
